L-lysine biosynthesis via DAP pathway in Roseibium marinum

Class: Amino-acid biosynthesis. Proteins placed by automatic annotation (unreviewed entries).

Sub-pathway: (S)-tetrahydrodipicolinate from L-aspartate
Step 1 of 4: aspartate kinase (EC 2.7.2.4). Genes: CLV41_10624 (A0A2S3URR0)
  L-aspartate + ATP = 4-phospho-L-aspartate + ADP [RHEA:23776]
Step 2 of 4: aspartate-semialdehyde dehydrogenase (EC 1.2.1.11). Genes: asd (CLV41_106150, A0A2S3US73)
  L-aspartate 4-semialdehyde + phosphate + NADP(+) = 4-phospho-L-aspartate + NADPH + H(+) [RHEA:24284]
Step 3 of 4: 4-hydroxy-tetrahydrodipicolinate synthase (EC 4.3.3.7). Genes: dapA (CLV41_11834, A0A2S3UKC7), dapA (CLV41_111242, A0A2S3UN35)
  L-aspartate 4-semialdehyde + pyruvate = (2S,4S)-4-hydroxy-2,3,4,5-tetrahydrodipicolinate + H2O + H(+) [RHEA:34171]
Step 4 of 4: 4-hydroxy-tetrahydrodipicolinate reductase (EC 1.17.1.8). Genes: dapB (CLV41_101458, A0A2S3V233)
  (S)-2,3,4,5-tetrahydrodipicolinate + NAD(+) + H2O = (2S,4S)-4-hydroxy-2,3,4,5-tetrahydrodipicolinate + NADH + H(+) [RHEA:35323]
  (S)-2,3,4,5-tetrahydrodipicolinate + NADP(+) + H2O = (2S,4S)-4-hydroxy-2,3,4,5-tetrahydrodipicolinate + NADPH + H(+) [RHEA:35331]

Sub-pathway: LL-2,6-diaminopimelate from (S)-tetrahydrodipicolinate (succinylase route)
Step 1 of 3: 2,3,4,5-tetrahydropyridine-2,6-dicarboxylate N-succinyltransferase (EC 2.3.1.117). Genes: dapD (CLV41_101923, A0A2S3V3D6)
  (S)-2,3,4,5-tetrahydrodipicolinate + succinyl-CoA + H2O = (S)-2-succinylamino-6-oxoheptanedioate + CoA [RHEA:17325]
Step 3 of 3: succinyl-diaminopimelate desuccinylase (EC 3.5.1.18). Genes: dapE (CLV41_101921, A0A2S3V3F3)
  N-succinyl-(2S,6S)-2,6-diaminopimelate + H2O = (2S,6S)-2,6-diaminopimelate + succinate [RHEA:22608]

Sub-pathway: DL-2,6-diaminopimelate from LL-2,6-diaminopimelate
Step 1 of 1: diaminopimelate epimerase (EC 5.1.1.7). Genes: dapF (CLV41_102198, A0A2S3UZ26)
  (2S,6S)-2,6-diaminopimelate = meso-2,6-diaminopimelate [RHEA:15393]

Sub-pathway: L-lysine from DL-2,6-diaminopimelate
Step 1 of 1: diaminopimelate decarboxylase (EC 4.1.1.20). Genes: lysA (CLV41_102246, A0A2S3UYP1)
  meso-2,6-diaminopimelate + H(+) = L-lysine + CO2 [RHEA:15101]
